L-proline degradation into L-glutamate in Novosphingobium aromaticivorans DSM 12444

Class: Amino-acid degradation. Proteins placed by automatic annotation (unreviewed entries).

Sub-pathway: L-glutamate from L-proline
Step 2 of 2: L-glutamate gamma-semialdehyde dehydrogenase (EC 1.2.1.88); proline dehydrogenase (EC 1.5.5.2). Genes: Saro_0704 (Q2GAH2)
  L-glutamate 5-semialdehyde + NAD(+) + H2O = L-glutamate + NADH + 2 H(+) [RHEA:30235]
  L-proline + a quinone = (S)-1-pyrroline-5-carboxylate + a quinol + H(+) [RHEA:23784]
